A KEGG organism pathway
Organism: Xanthomonas sacchari (Prokaryotes > Bacteria > other Gammaproteobacteria > Xanthomonas)
Derived from the reference map by orthology, which does not show that the pathway is active here.

Reaction sequence 1
1. L-Tyrosine <=> 3-(4-Hydroxyphenyl)pyruvate. L-Tyrosine + 2-Oxoglutarate <=> 3-(4-Hydroxyphenyl)pyruvate + L-Glutamate (R00734, EC 2.6.1.57, 2.6.1.9). Catalysed by histidinol-phosphate aminotransferase: SB85_01245, SB85_03235; aromatic-amino-acid transaminase: SB85_12735.
2. 3-(4-Hydroxyphenyl)pyruvate => Homogentisate. 3-(4-Hydroxyphenyl)pyruvate + Oxygen <=> Homogentisate + CO2 (R02521, EC 1.13.11.27). Catalysed by 4-hydroxyphenylpyruvate dioxygenase: SB85_15750.
3. Homogentisate => 4-Maleylacetoacetate. Homogentisate + Oxygen <=> 4-Maleylacetoacetate (R02519, EC 1.13.11.5). Catalysed by homogentisate 1,2-dioxygenase: SB85_15760.
4. 4-Maleylacetoacetate <=> 4-Fumarylacetoacetate (R03181, EC 5.2.1.2). Catalysed by maleylacetoacetate isomerase: SB85_09780.
5. 4-Fumarylacetoacetate => Acetoacetate + Fumarate. Acetoacetate + Fumarate <=> 4-Fumarylacetoacetate + H2O (R01364, EC 3.7.1.2). Catalysed by fumarylacetoacetate (FAA) hydrolase: SB85_09785.

Further reactions
* 3-Fumarylpyruvate => Pyruvate + Fumarate. 3-Fumarylpyruvate + H2O <=> Fumarate + Pyruvate (R01085, EC 3.7.1.20). Catalysed by fumarylpyruvate hydrolase: SB85_18140.
* 4-Hydroxyphenylacetaldehyde => 4-Hydroxyphenylethanol. 4-Hydroxyphenylethanol + NAD+ <=> 4-Hydroxyphenylacetaldehyde + NADH + H+ (R04304, EC 1.1.1.90). Catalysed by aryl-alcohol dehydrogenase: SB85_10125.
* 2,4-Dihydroxyhept-2-enedioate => Succinate semialdehyde. Succinate semialdehyde + Pyruvate <=> 2,4-Dihydroxyhept-2-enedioate (R01647, EC 4.1.2.52). Catalysed by 4-hydroxy-2-oxoheptanedioate aldolase: SB85_00175.
* Succinate semialdehyde => Succinate. Succinate semialdehyde + NAD+ + H2O <=> Succinate + NADH + H+ (R00713, EC 1.2.1.16). Catalysed by succinate-semialdehyde dehydrogenase / glutarate-semialdehyde dehydrogenase: SB85_04610, SB85_16685.
* Succinate semialdehyde => Succinate. Succinate semialdehyde + NADP+ + H2O <=> Succinate + NADPH + H+ (R00714, EC 1.2.1.16, 1.2.1.79). Catalysed by succinate-semialdehyde dehydrogenase / glutarate-semialdehyde dehydrogenase: SB85_04610, SB85_16685.
* 3,4-Dihydroxyphenylethyleneglycol <=> 3,4-Dihydroxymandelaldehyde. 3,4-Dihydroxyphenylethyleneglycol + NAD+ <=> 3,4-Dihydroxymandelaldehyde + NADH + H+ (R04880, EC 1.1.1.1). Catalysed by S-(hydroxymethyl)glutathione dehydrogenase / alcohol dehydrogenase: SB85_16605, SB85_16990; alcohol dehydrogenase, propanol-preferring: SB85_12765.

Compounds on the reference map, across all species
Pyruvate; Succinate; L-Tyrosine; Fumarate; Phenol; Acetoacetate; Succinate semialdehyde; 3,4-Dihydroxy-L-phenylalanine; Tyramine; Hydroquinone; Homogentisate; L-Noradrenaline; 2,5-Dihydroxybenzoate; 4-Hydroxyphenylacetate; L-Adrenaline; 4-Coumarate; Dopaquinone; 4-Maleylacetoacetate; 3,5-Diiodo-L-tyrosine; 4-Fumarylacetoacetate; 3,4-Dihydroxyphenylacetate; 3-(4-Hydroxyphenyl)pyruvate; Maleic acid; L-Dopachrome; Thyroxine; Rosmarinate; Maleylpyruvate; N-Methyltyramine; Triiodothyronine; 3-Fumarylpyruvate; 3-Iodo-L-tyrosine; 2-Oxohept-3-enedioate; 4-Chlorophenylacetate; Dopamine; 4-Hydroxyphenylacetaldehyde; (R)-3-(4-Hydroxyphenyl)lactate; 3,4-Dihydroxyphenylacetaldehyde; 3-(3,4-Dihydroxyphenyl)pyruvate; 5-Carboxy-2-oxohept-3-enedioate; 5,6-Dihydroxyindole-2-carboxylate; 5-Carboxymethyl-2-hydroxymuconate; 3-Amino-3-(4-hydroxyphenyl)propanoate; 2-Hydroxy-5-carboxymethylmuconate semialdehyde; 4-(L-Alanin-3-yl)-2-hydroxy-cis,cis-muconate 6-semialdehyde; 5-(L-Alanin-3-yl)-2-hydroxy-cis,cis-muconate 6-semialdehyde; 4-Hydroxyphenylacetyl-CoA; 2-Hydroxy-3-(4-hydroxyphenyl)propenoate; 3,4-Dihydroxyphenylethyleneglycol; 3,4-Dihydroxymandelaldehyde; 5,6-Dihydroxyindole; Indole-5,6-quinone; 3,4-Dihydroxymandelate; 3-Methoxy-4-hydroxyphenylacetaldehyde; Homovanillate; 3-Methoxy-4-hydroxyphenylglycolaldehyde; 3-Methoxy-4-hydroxymandelate; Gentisate aldehyde; 3-Methoxytyramine; L-Metanephrine; L-Normetanephrine; 3-Hydroxyphenylacetate; 3-Methoxy-4-hydroxyphenylethyleneglycol; 4-Hydroxyphenylacetylglutamic acid; p-Hydroxyphenylacetylglycine; 2-Hydroxyhepta-2,4-dienedioate; 2-Carboxy-2,3-dihydro-5,6-dihydroxyindole; 4-Hydroxyphenylethanol; Salidroside; Stizolobate; Stizolobinate; Hordenine; 2,4-Dihydroxyhept-2-enedioate; 3,4-Dihydroxyphenylpropanoate; Cysteinyldopa; Phaeomelanin; Eumelanin; 5,6-Indolequinone-2-carboxylic acid; (R)-3-(3,4-Dihydroxyphenyl)lactate

Name of this pathway: Tyrosine metabolism - Xanthomonas sacchari
KEGG pathway xsa00350
Class: Metabolism > Amino acid metabolism

Modules complete in this genome
* Tyrosine degradation, tyrosine => homogentisate (M00044)

Related pathways
* Citrate cycle (TCA cycle); Phenylalanine metabolism; Phenylalanine, tyrosine and tryptophan biosynthesis; Pyruvate metabolism; Dioxin degradation; Butanoate metabolism
